Glycerophospholipid metabolism - Nocardioides daphniae
KEGG pathway ndp00564
Organism: Nocardioides daphniae (Prokaryotes > Bacteria > Actinomycetota > Nocardioides)
Projected from a reference pathway through KEGG orthologs, so not all of it need apply to this organism.
Class: Metabolism > Lipid metabolism

## Reactions
- Choline phosphate => CDP-choline. CTP + Choline phosphate <=> Diphosphate + CDP-choline (R01890, EC 2.7.7.15). Catalysed by choline-phosphate cytidylyltransferase: E2C04_12260.
- Phosphatidate => CDP-diacylglycerol. CTP + Phosphatidate <=> Diphosphate + CDP-diacylglycerol (R01799, EC 2.7.7.41). Catalysed by phosphatidate cytidylyltransferase: E2C04_06280.
- 1,2-Diacyl-sn-glycerol => Phosphatidate. ATP + 1,2-Diacyl-sn-glycerol <=> ADP + Phosphatidate (R02240, EC 2.7.1.107). Catalysed by diacylglycerol kinase (ATP): E2C04_02145, E2C04_09100.
- sn-Glycero-3-phosphocholine => sn-Glycerol 3-phosphate + Choline. sn-Glycero-3-phosphocholine + H2O <=> Choline + sn-Glycerol 3-phosphate (R01030, EC 3.1.4.46). Catalysed by glycerophosphoryl diester phosphodiesterase: E2C04_01090, E2C04_02700, E2C04_09170.
- 1-Acyl-sn-glycerol 3-phosphate => Phosphatidate. Phosphatidate + CoA <=> 1-Acyl-sn-glycerol 3-phosphate + Acyl-CoA (R02241, EC 2.3.1.51). Catalysed by 1-acyl-sn-glycerol-3-phosphate acyltransferase: E2C04_06770, E2C04_08085.
- sn-Glycerol 3-phosphate => CDP-glycerol. CTP + sn-Glycerol 3-phosphate <=> Diphosphate + CDP-glycerol (R00856, EC 2.7.7.39). Catalysed by glycerol-3-phosphate cytidylyltransferase: E2C04_03745.
- sn-Glycero-3-phosphoethanolamine => Ethanolamine + sn-Glycerol 3-phosphate. sn-Glycero-3-phosphoethanolamine + H2O <=> Ethanolamine + sn-Glycerol 3-phosphate (R01470, EC 3.1.4.46). Catalysed by glycerophosphoryl diester phosphodiesterase: E2C04_01090, E2C04_02700, E2C04_09170.
- CDP-diacylglycerol => Phosphatidylglycerophosphate. CDP-diacylglycerol + sn-Glycerol 3-phosphate <=> CMP + Phosphatidylglycerophosphate (R01801, EC 2.7.8.5). Catalysed by CDP-diacylglycerol---glycerol-3-phosphate 3-phosphatidyltransferase: pgsA (E2C04_10280).
- CDP-diacylglycerol + Phosphatidylglycerol => Cardiolipin. Phosphatidylglycerol + CDP-diacylglycerol <=> Cardiolipin + CMP (R02030, EC 2.7.8.41). Catalysed by cardiolipin synthase (CMP-forming): E2C04_09365.
- Phosphatidylglycerol => Cardiolipin. 2 Phosphatidylglycerol <=> Cardiolipin + Glycerol (R07390, EC 2.7.8.-). Catalysed by cardiolipin synthase A/B: E2C04_08535, cls (E2C04_15935).
